Flp/Tad pili in Candidatus Hydrogenosomobacter endosymbioticus

Genome GCF_021654655.1 (Alphaproteobacteria); 1 of 12 orthologous groups present.

- TadD, Flp/Tad pilus assembly pilotin TadD, contains TPR repeats (COG5010): HYD_RS03700 (WP_236865035.1, 635 aa)
Not found in this genome: CpaA (COG4960), CpaB (COG3745), CpaC (COG4964), CpaE (COG4963), CpaF (COG4962), Flp (COG3847), RcpB (COG6008), TadB (COG4965), TadC (COG2064), TadE (COG4961), TadF (COG6007)
